Pathway: Galactose metabolism - Ruminiclostridium papyrosolvens
KEGG pathway rpay00052
Organism: Ruminiclostridium papyrosolvens (Prokaryotes > Bacteria > Clostridia > Ruminiclostridium)
Projected from a reference pathway through KEGG orthologs, so not all of it need apply to this organism.
Class: Metabolism > Carbohydrate metabolism

[Galactose degradation, Leloir pathway, galactose => alpha-D-glucose-1P (module M00632, complete in this genome)]
1) D-Galactose <=> alpha-D-Galactose (R10619, EC 5.1.3.3). Catalysed by aldose 1-epimerase: P0092_06775.
2) alpha-D-Galactose => alpha-D-Galactose 1-phosphate. ATP + alpha-D-Galactose <=> ADP + alpha-D-Galactose 1-phosphate (R01092, EC 2.7.1.6). Catalysed by galactokinase: P0092_06435.
3) alpha-D-Galactose 1-phosphate + UDP-glucose <=> UDP-alpha-D-galactose + D-Glucose 1-phosphate. UDP-glucose + alpha-D-Galactose 1-phosphate <=> D-Glucose 1-phosphate + UDP-alpha-D-galactose (R00955, EC 2.7.7.12). Catalysed by UDPglucose--hexose-1-phosphate uridylyltransferase: galT (P0092_03730), P0092_06430.
4) UDP-alpha-D-galactose <=> UDP-glucose. UDP-glucose <=> UDP-alpha-D-galactose (R00291, EC 5.1.3.2). Catalysed by UDP-glucose 4-epimerase: galE (P0092_02110), galE (P0092_06440).

[Further reactions]
* D-Tagatose 6-phosphate <=> D-Tagatose 1,6-bisphosphate. D-Tagatose 6-phosphate + ATP <=> D-Tagatose 1,6-bisphosphate + ADP (R03236, EC 2.7.1.11). Catalysed by 6-phosphofructokinase 1: pfkA (P0092_17915); ATP-dependent phosphofructokinase / diphosphate-dependent phosphofructokinase: P0092_15040.
* D-Tagatose 1,6-bisphosphate <=> Glycerone phosphate + D-Glyceraldehyde 3-phosphate (R01069, EC 4.1.2.40). Catalysed by D-tagatose-1,6-bisphosphate aldolase subunit GatZ/KbaZ: P0092_06370.
* D-Tagatose 6-phosphate <=> D-Tagatose 1,6-bisphosphate. CTP + D-Tagatose 6-phosphate <=> CDP + D-Tagatose 1,6-bisphosphate (R03237, EC 2.7.1.11). Catalysed by 6-phosphofructokinase 1: pfkA.
* D-Tagatose 6-phosphate <=> D-Tagatose 1,6-bisphosphate. UTP + D-Tagatose 6-phosphate <=> UDP + D-Tagatose 1,6-bisphosphate (R03238, EC 2.7.1.11). Catalysed by 6-phosphofructokinase 1: pfkA.
* D-Tagatose 6-phosphate <=> D-Tagatose 1,6-bisphosphate. ITP + D-Tagatose 6-phosphate <=> IDP + D-Tagatose 1,6-bisphosphate (R03239, EC 2.7.1.11). Catalysed by 6-phosphofructokinase 1: pfkA.
* Lactose => alpha-D-Glucose + D-Galactose. Lactose + H2O <=> alpha-D-Glucose + D-Galactose (R01678, EC 3.2.1.23). Catalysed by beta-galactosidase: P0092_00780.
* alpha-D-Glucose <=> alpha-D-Glucose 6-phosphate. ATP + alpha-D-Glucose <=> ADP + alpha-D-Glucose 6-phosphate (R01786, EC 2.7.1.1, 2.7.1.2). Catalysed by hexokinase: P0092_20815; glucokinase: P0092_10265, P0092_18395.
* Galactan => D-Galactose. Galactan + H2O <=> D-Galactose + Galactan (R01105, EC 3.2.1.23). Catalysed by beta-galactosidase: P0092_00780; beta-galactosidase: P0092_04505, P0092_06150.
* alpha-D-Galactosyl-(1->3)-1D-myo-inositol <=> D-Galactose + myo-Inositol. alpha-D-Galactosyl-(1->3)-1D-myo-inositol + H2O <=> myo-Inositol + D-Galactose (R01194, EC 3.2.1.22). Catalysed by alpha-galactosidase: P0092_21665; alpha-galactosidase: P0092_05170, P0092_11265.
* Raffinose => Sucrose. Raffinose + H2O <=> D-Galactose + Sucrose (R01103, EC 3.2.1.22). Catalysed by alpha-galactosidase: P0092_21665; alpha-galactosidase: P0092_05170, P0092_11265.
* Melibiose => D-Galactose + D-Glucose. Melibiose + H2O <=> D-Galactose + D-Glucose (R01101, EC 3.2.1.22). Catalysed by alpha-galactosidase: P0092_21665; alpha-galactosidase: P0092_05170, P0092_11265.
* Stachyose => D-Galactose + Raffinose. Stachyose + H2O <=> Raffinose + D-Galactose (R03634, EC 3.2.1.22). Catalysed by alpha-galactosidase: P0092_21665; alpha-galactosidase: P0092_05170, P0092_11265.
* D-Gal alpha 1->6D-Gal alpha 1->6D-Glucose => Melibiose + D-Galactose. D-Gal alpha 1->6D-Gal alpha 1->6D-Glucose + H2O <=> D-Galactose + Melibiose (R05549, EC 3.2.1.22). Catalysed by alpha-galactosidase: P0092_21665; alpha-galactosidase: P0092_05170, P0092_11265.
* D-Glucose 1-phosphate <=> UDP-glucose. UTP + D-Glucose 1-phosphate <=> Diphosphate + UDP-glucose (R00289, EC 2.7.7.9). Catalysed by UTP--glucose-1-phosphate uridylyltransferase: galU (P0092_21495).
* D-Glucose 1-phosphate <=> alpha-D-Glucose 6-phosphate (R00959, EC 5.4.2.2). Catalysed by phosphoglucomutase: P0092_06665.
* 3-beta-D-Galactosyl-sn-glycerol <=> Glycerol + D-Galactose. 3-beta-D-Galactosyl-sn-glycerol + H2O <=> D-Galactose + Glycerol (R01104, EC 3.2.1.22). Catalysed by alpha-galactosidase: P0092_21665; alpha-galactosidase: P0092_05170, P0092_11265.
* Epimelibiose <=> D-Mannose + D-Galactose. Epimelibiose + H2O <=> D-Mannose + D-Galactose (R01329, EC 3.2.1.22). Catalysed by alpha-galactosidase: P0092_21665; alpha-galactosidase: P0092_05170, P0092_11265.
* Melibiitol <=> D-Sorbitol + D-Galactose. Melibiitol + H2O <=> D-Sorbitol + D-Galactose (R02926, EC 3.2.1.22). Catalysed by alpha-galactosidase: P0092_21665; alpha-galactosidase: P0092_05170, P0092_11265.

[Modules complete in this genome]
* Galactose degradation, Leloir pathway, galactose => alpha-D-glucose-1P (M00632)
* UDP-Gal biosynthesis, Gal => UDP-Gal (M00554)
